Organism: Brassica rapa
Source: MapMan bin assignment (PLAZA 5.0)

Genes assigned to this bin (3):
- BraA01t00987Z
- BraA03t14212Z
- BraA08t33360Z

MapMan bin: Nucleotide metabolism > purines > ribonucleotide (RN) anabolism > adenylosuccinate lyase
Identifier: 6.1.1.8
Parent bin: Nucleotide metabolism > purines > ribonucleotide (RN) anabolism
